Organism: Fusarium subglutinans. Proteins placed by automatic annotation (unreviewed entries).

Sub-pathway: AMP from adenine
Step 1 of 1: adenine phosphoribosyltransferase (EC 2.4.2.7). Genes: FSUBG_5529 (A0A8H5Q3W1)
  AMP + diphosphate = 5-phospho-alpha-D-ribose 1-diphosphate + adenine [RHEA:16609]

Sub-pathway: AMP from adenosine
Step 1 of 1: adenosine kinase (EC 2.7.1.20). Genes: FSUBG_13190 (A0A8H5L2P0)
  adenosine + ATP = AMP + ADP + H(+) [RHEA:20824]

Pathway: AMP biosynthesis via salvage pathway (purine metabolism) in Fusarium subglutinans.
